Vibrio cholerae infection - Enhydra lutris kenyoni (northern sea otter)
KEGG pathway elk05110
Organism: Enhydra lutris kenyoni (northern sea otter) (Eukaryotes > Animals > Mammals > Carnivora)
Genes are placed on KEGG's reference pathway by orthology. The organism may not use every step.
Class: Human Diseases > Infectious disease: bacterial

Interactions and regulation (reference wiring, genes placed by orthology):
- Key: -> activation, -| inhibition, => induced expression, =| repressed expression, --- binding, -+- dissociation, ..> indirect effect, -/- lost interaction, ... state change.
- TCIRG1 group (TCIRG1, ATP6V0A1, ATP6V0A4, ATP6V0A2, ATP6V0C, ATP6V0B, 111151188 [ATPeV1A], 111148052 [ATPeV1B], 111155049 [ATPeV1B], 111146645 [ATPeV1C], 111154195 [ATPeV1C], 111148774 [ATPeV1D], 111155954 [ATPeV1E], 111159822 [ATPeV1E], 111152026 [ATPeV1F], 111142544 [ATPeV1G], 111146191 [ATPeV1G], 111151163 [ATPeV1G], 111152277 [ATPeV1G], 111141215 [ATPeV0E], 111154444 [ATPeV0E], 111146695 [ATPeV0D], 111152837 [ATPeV0D], 111155413 [ATPeV1H], 111139189 [ATPeVS1]) -> H+ (phosphorylation)
- 111160241 [ERO1L] -> 111154460 [PDIA4]
- 111141312 [GNAS]/111141614 [GNAS] -> ADCY3/111156133 [ADCY9]
- 111149772 [KCNQ1] -> Potassium cation (phosphorylation)
- 111149772 [KCNQ1] -> 111143399 [PKA]/111162516 [PKA]; 111140904 [SLC12A2]; ADCY3/111156133 [ADCY9] (phosphorylation) via 3',5'-Cyclic AMP
- 111143399 [PKA]/111162516 [PKA] -> ADCY3/111156133 [ADCY9] (phosphorylation) via 3',5'-Cyclic AMP
- 111143399 [PKA]/111162516 [PKA] -> CFTR (phosphorylation)
- CFTR -> Cl- (phosphorylation)
- 111140904 [SLC12A2] -> Potassium cation; Sodium cation; Cl- (phosphorylation)
- 111140904 [SLC12A2] -> 111143399 [PKA]/111162516 [PKA]; ADCY3/111156133 [ADCY9] (phosphorylation) via 3',5'-Cyclic AMP
- 111158087 [PRKCA] -> 111141423 [PLCG1]/111152978 [PLCG2] (phosphorylation) via Diacylglycerol
- 111158087 [PRKCA] -> 111145734 [ACTB_G1]/111160249 [ACTB_G1] (phosphorylation)

Genes:
- 111141423: 1-phosphatidylinositol 4,5-bisphosphate phosphodiesterase gamma-1 isoform X1 [K01116; EC 3.1.4.11]
- 111155413: V-type H+-transporting ATPase subunit H [K02144]
- 111151188: V-type proton ATPase catalytic subunit A [K02145; EC 7.1.2.2]
- 111146695: V-type H+-transporting ATPase subunit d [K02146]
- 111152837: V-type H+-transporting ATPase subunit d [K02146]
- 111148052: V-type proton ATPase subunit B, kidney isoform [K02147]
- 111155049: V-type proton ATPase subunit B, brain isoform [K02147]
- 111146645: V-type H+-transporting ATPase subunit C [K02148]
- 111154195: V-type H+-transporting ATPase subunit C [K02148]
- 111148774: V-type H+-transporting ATPase subunit D [K02149]
- 111155954: V-type H+-transporting ATPase subunit E [K02150]
- 111159822: V-type H+-transporting ATPase subunit E [K02150]
- 111152026: V-type H+-transporting ATPase subunit F [K02151]
- 111142544: V-type H+-transporting ATPase subunit G [K02152]
- 111146191: V-type H+-transporting ATPase subunit G [K02152]
- 111151163: V-type H+-transporting ATPase subunit G [K02152]
- 111152277: V-type H+-transporting ATPase subunit G [K02152]
- 111141215: V-type H+-transporting ATPase subunit e [K02153]
- 111154444: V-type H+-transporting ATPase subunit e [K02153]
- TCIRG1 (111150062): V-type proton ATPase 116 kDa subunit a [K02154]
- ATP6V0A1 (111151299): V-type proton ATPase 116 kDa subunit a isoform X1 [K02154]
- ATP6V0A4 (111151992): V-type proton ATPase 116 kDa subunit a [K02154]
- ATP6V0A2 (111156406): V-type proton ATPase 116 kDa subunit a [K02154]
- ATP6V0C (111156039): V-type H+-transporting ATPase 16kDa proteolipid subunit [K02155]
- 111158087: protein kinase C alpha type isoform X1 [K02677; EC 2.7.11.13]
- ATP6V0B (111143472): V-type H+-transporting ATPase 21kDa proteolipid subunit [K03661]
- 111139189: V-type H+-transporting ATPase S1 subunit [K03662]
- 111143399: cAMP-dependent protein kinase catalytic subunit beta isoform X1 [K04345; EC 2.7.11.11]
- 111162516: cAMP-dependent protein kinase catalytic subunit alpha isoform X1 [K04345; EC 2.7.11.11]
- 111141312: neuroendocrine secretory protein 55 [K04632]
- 111141614: LOW QUALITY PROTEIN: guanine nucleotide-binding protein G(s) subunit alpha isoforms XLas [K04632]
- 111149772: potassium voltage-gated channel subfamily KQT member 1 [K04926]
- CFTR (111152043): cystic fibrosis transmembrane conductance regulator [K05031; EC 5.6.1.6]
- 111145734: actin, cytoplasmic 1 [K05692]
- 111160249: actin, cytoplasmic 2 [K05692]
- TJP1 (111152592): tight junction protein ZO-1 isoform X1 [K05701]
- 111152978: 1-phosphatidylinositol 4,5-bisphosphate phosphodiesterase gamma-2 isoform X1 [K05859; EC 3.1.4.11]
- TJP2 (111153615): tight junction protein 2 [K06098]
- SEC61G (111157034): protein transport protein SEC61 subunit gamma and related proteins [K07342]
- ARF1 (111139405): ADP-ribosylation factor 1 [K07937]
- 111158094: ADP-ribosylation factor 2 [K07937]
- ADCY3 (111154044): adenylate cyclase type 3 isoform X1 [K08043; EC 4.6.1.1]
- 111156133: adenylate cyclase type 9 [K08049; EC 4.6.1.1]
- SEC61B (111146146): protein transport protein SEC61 subunit beta [K09481]
- 111154460: protein disulfide-isomerase A4 [K09582; EC 5.3.4.1]
- 111157662: ER lumen protein-retaining receptor 3 isoform X1 [K10949]
- 111160241: ERO1-like protein alpha [K10950; EC 1.8.4.-]
- 111140904: solute carrier family 12 member 2 isoform X1 [K10951]
- SEC61A2 (111155570): protein transport protein Sec61 subunit alpha [K10956]
- SEC61A1 (111159083): protein transport protein Sec61 subunit alpha [K10956]
